Target: Cpsf4l
Organism: Mus musculus (translated from human by orthology)
Evidence: text mining, prediction, high-throughput screens or automatic expansion of pathway diagrams; not curated as such by hand
Identifier: G3UWW6

Text-mined or predicted regulation:
1. Transcription factors without a cited paper, each regulates transcription of Cpsf4l: Cebpa, Ctcf, Gata2, Gata3, Hnf4a, Mitf, Prdm14, Stat1 [PAZAR, DoRothEA confidence D]; Foxa1 [ENCODE-proximal, PAZAR, DoRothEA confidence D]; Foxa2, Rad21 [ENCODE-proximal]